CDP-diacylglycerol biosynthesis in Candidatus Pantoea varia

Class: Phospholipid metabolism. Proteins placed by automatic annotation (unreviewed entries).

Sub-pathway: CDP-diacylglycerol from sn-glycerol 3-phosphate
Step 1 of 3: glycerol-3-phosphate 1-O-acyltransferase (EC 2.3.1.15). Genes: plsB (SAMN05428971_2222, A0A1I5C519)
  sn-glycerol 3-phosphate + an acyl-CoA = a 1-acyl-sn-glycero-3-phosphate + CoA [RHEA:15325]
Step 2 of 3: 1-acylglycerol-3-phosphate O-acyltransferase (EC 2.3.1.51). Genes: SAMN05428971_3579 (A0A1I5G5I7)
  a 1-acyl-sn-glycero-3-phosphate + an acyl-CoA = a 1,2-diacyl-sn-glycero-3-phosphate + CoA [RHEA:19709]
Step 3 of 3: phosphatidate cytidylyltransferase (EC 2.7.7.41). Genes: SAMN05428971_2687 (A0A1I5DE79)
  a 1,2-diacyl-sn-glycero-3-phosphate + CTP + H(+) = a CDP-1,2-diacyl-sn-glycerol + diphosphate [RHEA:16229]
